Organism: Trinickia caryophylli. Proteins placed by automatic annotation (unreviewed entries).

Sub-pathway: formate from formaldehyde (H(4)MPT route)
Step 3 of 5: methenyltetrahydromethanopterin cyclohydrolase (EC 3.5.4.27). Genes: mch (SAMN06295900_104389, A0A1X7E2V4)
  5,10-methenyl-5,6,7,8-tetrahydromethanopterin + H2O = N(5)-formyl-5,6,7,8-tetrahydromethanopterin + H(+) [RHEA:19053]
Step 4 of 5: formylmethanofuran--tetrahydromethanopterin N-formyltransferase (EC 2.3.1.101). Genes: ffsA (SAMN06295900_104365, A0A1X7E2I7)
  N-formylmethanofuran + 5,6,7,8-tetrahydromethanopterin + H(+) = N(5)-formyl-5,6,7,8-tetrahydromethanopterin + methanofuran [RHEA:18061]

Pathway: formaldehyde degradation (one-carbon metabolism) in Trinickia caryophylli.
